Ubiquinone and other terpenoid-quinone biosynthesis in unclassified Lachnoclostridium (metagenomic species pangenome msp_0750)
Subsystem of Gut microbiome atlas model msp_0750, a genome-scale metabolic model of unclassified Lachnoclostridium (metagenomic species pangenome msp_0750). It holds 7 reactions.
The model file names no subsystems; reactions are grouped by the subsystem or pathway that their identifiers have in BiGG, VMH, KEGG or MetaCyc, so a group may be only a fragment of its pathway.

1. L-Tyrosine:2-oxoglutarate aminotransferase, EC 2.6.1.1, 2.6.1.1, 2.6.1.9, 2.6.1.5, 2.6.1.57, 2.6.1.9
   2-Oxoglutarate + L-Tyrosine ⇌ L-Glutamate + p-hydroxyphenylpyruvate  (cytosol)

2. Octaprenyl-hydroxybenzoate decarboxylase, EC 4.1.1.-
   H+ + 3-Octaprenyl-4-hydroxybenzoate → CO2 + 2-Octaprenylphenol  (cytosol)

3. rxn03397, EC 2.1.1.-
   S-Adenosyl-L-methionine + 2-Octaprenyl-6-methoxy-1,4-benzoquinone → S-Adenosyl-homocysteine + H+ + 2-Octaprenyl-3-methyl-6-methoxy-1,4-benzoquinone  (cytosol)

4. rxn04674, EC 2.1.1.-
   S-Adenosyl-L-methionine + Demethylphylloquinone → S-Adenosyl-homocysteine + H+ + Vitamin K1  (cytosol)

5. s-adenosylmethione:2-demethylmenaquinol methyltransferase, EC 2.1.1.-
   S-Adenosyl-L-methionine + H+ + 2dmmq7 → S-Adenosyl-homocysteine + mql7  (cytosol)

6. rxn11642, EC 4.1.1.-
   CO2 + 2-Polyprenylphenol ⇌ H+ + 4-Hydroxy-3-polyprenylbenzoate  (cytosol)

7. 2-succinyl-5-enolpyruvyl-6-hydroxy-3-cyclohexene-1-carboxylate, EC 2.2.1.9
   2-Oxoglutarate + H+ + Isochorismate → CO2 + 2-Succinyl-5-enolpyruvyl-6-hydroxy-3-cyclohexene-1-carboxylate  (cytosol)